Folate biosynthesis in Libanicoccus massiliensis (metagenomic species pangenome msp_1227c)
Subsystem of Gut microbiome atlas model msp_1227c, a genome-scale metabolic model of Libanicoccus massiliensis (metagenomic species pangenome msp_1227c). It holds 9 reactions.
The model file names no subsystems; reactions are grouped by the subsystem or pathway that their identifiers have in BiGG, VMH, KEGG or MetaCyc, so a group may be only a fragment of its pathway.

1. GTP 7,8-8,9-dihydrolase, EC 3.5.4.16
   H2O + GTP → Formamidopyrimidine nucleoside triphosphate  (cytosol)

2. Formamidopyrimidine nucleoside triphosphate 7,8-8,9-dihydrolase, EC 3.5.4.16
   H2O + Formamidopyrimidine nucleoside triphosphate ⇌ Formate + H+ + 2,5-Diaminopyrimidine nucleoside triphosphate  (cytosol)

3. GTP 7,8-8,9-dihydrolase, EC 3.5.4.16, 6.-.-.-
   2,5-Diaminopyrimidine nucleoside triphosphate ⇌ 2,5-Diamino-6-(5'-triphosphoryl-3',4'-trihydroxy-2'-oxopentyl)- amino-4-oxopyrimidine  (cytosol)

4. 2-Amino-4-hydroxy-6-(erythro-1,2,3-trihydroxypropyl), EC 3.5.4.16
   2,5-Diamino-6-(5'-triphosphoryl-3',4'-trihydroxy-2'-oxopentyl)- amino-4-oxopyrimidine → H2O + 7,8-Dihydroneopterin 3'-triphosphate  (cytosol)

5. 2-Amino-4-hydroxy-6-(erythro-1,2,3-trihydroxypropyl), EC 4.2.3.12
   7,8-Dihydroneopterin 3'-triphosphate ⇌ H+ + Triphosphate + 6-Pyruvoyltetrahydropterin  (cytosol)

6. Tetrahydrofolate:L-glutamate gamma-ligase (ADP-forming), EC 6.3.2.17
   ATP + L-Glutamate + Tetrahydrofolate → ADP + Phosphate + H+ + THF-L-glutamate  (cytosol)

7. 2-Amino-4-hydroxy-6-hydroxymethyl-7,8-dihydropteridine:4-, EC 2.5.1.15
   ABEE + 6-hydroxymethyl dihydropterin → H2O + Dihydropteroate  (cytosol)

8. 7,8-dihydropteroate:L-glutamate ligase (ADP-forming), EC 6.3.2.12, 6.3.2.17
   ATP + L-Glutamate + Dihydropteroate → ADP + Phosphate + H+ + Dihydrofolate  (cytosol)

9. 2-Amino-4-hydroxy-6-hydroxymethyl-7,8-dihydropteridine-, EC 2.5.1.15
   ABEE + 2-Amino-4-hydroxy-6-hydroxymethyl-7-8-dihydropteridinediphosphate → PPi + Dihydropteroate  (cytosol)